D-ribose degradation in Flavilitoribacter nigricans DSM 23189 = NBRC 102662

Class: Carbohydrate metabolism. Proteins placed by automatic annotation (unreviewed entries).

Sub-pathway: D-ribose 5-phosphate from beta-D-ribopyranose
Step 2 of 2: ribokinase (EC 2.7.1.15). Genes: rbsK (CRP01_13000, A0A2D0NBM0)
  D-ribose + ATP = D-ribose 5-phosphate + ADP + H(+) [RHEA:13697]
